Organism: Thomasclavelia ramosa DSM 1402. Proteins placed by automatic annotation (unreviewed entries).

Sub-pathway: 4-methyl-5-(2-phosphoethyl)-thiazole from 5-(2-hydroxyethyl)-4-methylthiazole
Step 1 of 1: hydroxyethylthiazole kinase (EC 2.7.1.50). Genes: thiM (CLORAM_00791, B0N2F5)
  5-(2-hydroxyethyl)-4-methylthiazole + ATP = 4-methyl-5-(2-phosphooxyethyl)-thiazole + ADP + H(+) [RHEA:24212]

Sub-pathway: thiamine phosphate from 4-amino-2-methyl-5-diphosphomethylpyrimidine and 4-methyl-5-(2-phosphoethyl)-thiazole
Step 1 of 1: thiamine phosphate synthase (EC 2.5.1.3). Genes: thiE (CLORAM_00790, B0N2F4)
  2-[(2R,5Z)-2-carboxy-4-methylthiazol-5(2H)-ylidene]ethyl phosphate + 4-amino-2-methyl-5-(diphosphooxymethyl)pyrimidine + 2 H(+) = thiamine phosphate + CO2 + diphosphate [RHEA:47844]
  4-methyl-5-(2-phosphooxyethyl)-thiazole + 4-amino-2-methyl-5-(diphosphooxymethyl)pyrimidine + H(+) = thiamine phosphate + diphosphate [RHEA:22328]
  2-(2-carboxy-4-methylthiazol-5-yl)ethyl phosphate + 4-amino-2-methyl-5-(diphosphooxymethyl)pyrimidine + 2 H(+) = thiamine phosphate + CO2 + diphosphate [RHEA:47848]

Not placed at a step:
Member: tRNA uracil 4-sulfurtransferase (EC 2.8.1.4). Genes: thiI (CLORAM_02419, B0N736)
  [ThiI sulfur-carrier protein]-S-sulfanyl-L-cysteine + a uridine in tRNA + 2 reduced [2Fe-2S]-[ferredoxin] + ATP + H(+) = [ThiI sulfur-carrier protein]-L-cysteine + a 4-thiouridine in tRNA + 2 oxidized [2Fe-2S]-[ferredoxin] + AMP + diphosphate [RHEA:24176]
  [ThiS sulfur-carrier protein]-C-terminal Gly-Gly-AMP + S-sulfanyl-L-cysteinyl-[cysteine desulfurase] + AH2 = [ThiS sulfur-carrier protein]-C-terminal-Gly-aminoethanethioate + L-cysteinyl-[cysteine desulfurase] + A + AMP + 2 H(+) [RHEA:43340]
Member: phosphomethylpyrimidine synthase (EC 4.1.99.17). Genes: thiC (CLORAM_00009, B0N103)
  5-amino-1-(5-phospho-beta-D-ribosyl)imidazole + S-adenosyl-L-methionine = 4-amino-2-methyl-5-(phosphooxymethyl)pyrimidine + CO + 5'-deoxyadenosine + formate + L-methionine + 3 H(+) [RHEA:24840]

Pathway: thiamine diphosphate biosynthesis (cofactor biosynthesis) in Thomasclavelia ramosa DSM 1402.
